MapMan bin: RNA processing > ribonuclease activities > RNA-dependent RNase P complex > component RPP29/POP4
Species: Chara braunii
Database: MapMan bin assignment (PLAZA 5.0)
Identifier: 16.6.3.4
Parent bin: RNA processing > ribonuclease activities > RNA-dependent RNase P complex

Genes assigned to this bin (1):
- CBR_g48398
